Pathway: Sphingolipid metabolism - Collinsella stercoris
KEGG pathway cstc00600
Organism: Collinsella stercoris (Prokaryotes > Bacteria > Actinomycetota > Collinsella)
Derived from the reference map by orthology, which does not show that the pathway is active here.
Class: Metabolism > Lipid metabolism

[Reactions]
Sulfatide => Galactosylceramide. Sulfatide + H2O <=> Galactosylceramide + Sulfate (R04856, EC 3.1.6.1). Catalysed by arylsulfatase: LK434_01995, LK434_06575.
Lactosylceramide => Glucosylceramide. Lactosylceramide + H2O <=> Glucosylceramide + D-Galactose (R03355, EC 3.2.1.23). Catalysed by beta-galactosidase: LK434_08275.
Gangliotriaosylceramide-II3 sulfate => Lactosylceramide sulfate. Gangliotriaosylceramide-II3 sulfate + H2O <=> Lactosylceramide sulfate + N-Acetyl-D-galactosamine (R12963, EC 3.2.1.52). Catalysed by hexosaminidase: LK434_05315, LK434_05740, LK434_10125.
Globoside => alpha-D-Galactosyl-(1->4)-beta-D-galactosyl-(1->4)-beta-D-glucosyl-(1<->1)-ceramide. alpha-D-Galactosyl-(1->4)-beta-D-galactosyl-(1->4)-beta-D-glucosyl-(1<->1)-ceramide + N-Acetyl-D-galactosamine <=> Globoside + H2O (R04184, EC 3.2.1.52). Catalysed by hexosaminidase: LK434_05315, LK434_05740, LK434_10125.
N-Acetyl-D-galactosaminyl-(N-acetylneuraminyl)-D-galactosyl-D-glucosylceramide => GM3. N-Acetyl-D-galactosaminyl-(N-acetylneuraminyl)-D-galactosyl-D-glucosylceramide + H2O <=> GM3 + N-Acetyl-D-galactosamine (R04586, EC 3.2.1.52). Catalysed by hexosaminidase: LK434_05315, LK434_05740, LK434_10125.
GA2 => Lactosylceramide. GA2 + H2O <=> Lactosylceramide + N-Acetyl-D-galactosamine (R03492, EC 3.2.1.52). Catalysed by hexosaminidase: LK434_05315, LK434_05740, LK434_10125.
